A KEGG organism pathway
Organism: Echinicola vietnamensis (Prokaryotes > Bacteria > Bacteroidota > Echinicola)
Projected from a reference pathway through KEGG orthologs, so not all of it need apply to this organism.

[Reaction sequence 1]
1. D-Ribulose 5-phosphate + Formaldehyde <=> D-arabino-Hex-3-ulose 6-phosphate (R05338, EC 4.1.2.43). Catalysed by 3-hexulose-6-phosphate synthase: Echvi_3532.
2. D-arabino-Hex-3-ulose 6-phosphate <=> D-Fructose 6-phosphate (R05339, EC 5.3.1.27). Catalysed by 6-phospho-3-hexuloisomerase: Echvi_3533.
3. D-Fructose 6-phosphate => D-Fructose 1,6-bisphosphate. ATP + D-Fructose 6-phosphate <=> ADP + D-Fructose 1,6-bisphosphate (R00756, EC 2.7.1.11). Catalysed by 6-phosphofructokinase 1: Echvi_2325, Echvi_2380, Echvi_3160.
4. D-Fructose 1,6-bisphosphate <=> D-Glyceraldehyde 3-phosphate. D-Fructose 1,6-bisphosphate <=> Glycerone phosphate + D-Glyceraldehyde 3-phosphate (R01068, EC 4.1.2.13). Catalysed by fructose-bisphosphate aldolase, class II: Echvi_2849; fructose-bisphosphate aldolase, class I: Echvi_3158.

[Reaction sequence 2 (genes listed for only part of it)]
1. Phosphoenolpyruvate => (2R)-O-Phospho-3-sulfolactate. (2R)-O-Phospho-3-sulfolactate <=> Sulfite + Phosphoenolpyruvate (R07476, EC 4.4.1.19). Catalysed by phosphosulfolactate synthase: Echvi_1147.
2. (2R)-O-Phospho-3-sulfolactate => (2R)-3-Sulfolactate. (2R)-O-Phospho-3-sulfolactate + H2O <=> (2R)-3-Sulfolactate + Orthophosphate (R05789, EC 3.1.3.71). Catalysed by 2-phosphosulfolactate phosphatase: Echvi_0092.
3. (2R)-3-Sulfolactate => 3-Sulfopyruvate. (2R)-3-Sulfolactate + NAD+ <=> 3-Sulfopyruvate + NADH + H+ (R07136, EC 1.1.1.337, 1.1.1.37). Catalysed by malate dehydrogenase: Echvi_2076; L-2-hydroxycarboxylate dehydrogenase (NAD+): Echvi_0162.
4. 3-Sulfopyruvate => Sulfoacetaldehyde. Reaction R05774. No gene is listed for this step.
5. Sulfoacetaldehyde => Coenzyme M. Reaction R09153. No gene is listed for this step.

[Reaction sequence 3 (genes listed for only part of it)]
1. 3-Phospho-D-glycerate => 3-Phosphonooxypyruvate. 3-Phospho-D-glycerate + NAD+ <=> 3-Phosphonooxypyruvate + NADH + H+ (R01513, EC 1.1.1.95). Catalysed by D-3-phosphoglycerate dehydrogenase / 2-oxoglutarate reductase: Echvi_0181, Echvi_2777.
2. 3-Phosphonooxypyruvate => O-Phospho-L-serine. O-Phospho-L-serine + 2-Oxoglutarate <=> 3-Phosphonooxypyruvate + L-Glutamate (R04173, EC 2.6.1.52). Catalysed by phosphoserine aminotransferase: Echvi_1811.
3. O-Phospho-L-serine => L-Serine. Reaction R00582. No gene is listed for this step.

[Further reactions]
Glycine => L-Serine. 5,10-Methylenetetrahydrofolate + Glycine + H2O <=> Tetrahydrofolate + L-Serine (R00945, EC 2.1.2.1). Catalysed by glycine hydroxymethyltransferase: Echvi_1188.
2-Phospho-D-glycerate <=> Phosphoenolpyruvate. 2-Phospho-D-glycerate <=> Phosphoenolpyruvate + H2O (R00658, EC 4.2.1.11). Catalysed by enolase 1/2/3: Echvi_0225.
Phosphoenolpyruvate => Oxaloacetate. Orthophosphate + Oxaloacetate <=> H2O + Phosphoenolpyruvate + CO2 (R00345, EC 4.1.1.31). Catalysed by phosphoenolpyruvate carboxylase: Echvi_3727.
Oxaloacetate => (S)-Malate. (S)-Malate + NAD+ <=> Oxaloacetate + NADH + H+ (R00342, EC 1.1.1.37). Catalysed by malate dehydrogenase: Echvi_2076.
Coenzyme M 7-mercaptoheptanoylthreonine-phosphate heterodisulfide => Coenzyme B + Coenzyme M. Coenzyme M 7-mercaptoheptanoylthreonine-phosphate heterodisulfide + Dihydromethanophenazine <=> Coenzyme B + Coenzyme M + Methanophenazine (R04540, EC 1.8.98.1). Catalysed by heterodisulfide reductase subunit D: Echvi_0731.
Acetate <=> Acetyl-CoA. ATP + Acetate + CoA <=> AMP + Diphosphate + Acetyl-CoA (R00235, EC 6.2.1.1). Catalysed by acetyl-CoA synthetase: Echvi_1268.
L-Tyrosine => Tyramine. L-Tyrosine <=> Tyramine + CO2 (R00736, EC 4.1.1.25). Catalysed by tyrosine decarboxylase / aspartate 1-decarboxylase: Echvi_1144.
D-Fructose 1,6-bisphosphate => D-Fructose 6-phosphate. D-Fructose 1,6-bisphosphate + H2O <=> D-Fructose 6-phosphate + Orthophosphate (R00762, EC 3.1.3.11). Catalysed by fructose-1,6-bisphosphatase I: Echvi_1826.
L-Serine => 5,10-Methylenetetrahydromethanopterin. L-Serine + 5,6,7,8-Tetrahydromethanopterin <=> 5,10-Methylenetetrahydromethanopterin + Glycine + H2O (R09099, EC 2.1.2.1). Catalysed by glycine hydroxymethyltransferase: Echvi_1188.
2-Phospho-D-glycerate <=> 3-Phospho-D-glycerate (R01518, EC 5.4.2.12). Catalysed by 2,3-bisphosphoglycerate-independent phosphoglycerate mutase: Echvi_0844.

The pathway described above: Methane metabolism - Echinicola vietnamensis
KEGG pathway evi00680
Class: Metabolism > Energy metabolism

[Modules complete in this genome]
Formaldehyde assimilation, ribulose monophosphate pathway (M00345)
